# Fatty acid biosynthesis - Mucilaginibacter sp. cycad4
KEGG pathway muy00061
Organism: Mucilaginibacter sp. cycad4 (Prokaryotes > Bacteria > Bacteroidota > Mucilaginibacter)
Genes are placed on KEGG's reference pathway by orthology. The organism may not use every step.
Class: Metabolism > Lipid metabolism

Fatty acid biosynthesis, elongation (module M00083, complete in this genome)
1) Acetyl-[acyl-carrier protein] + Malonyl-[acyl-carrier protein] => Acetoacetyl-[acp]. Acetyl-[acyl-carrier protein] + Malonyl-[acyl-carrier protein] <=> Acetoacetyl-[acp] + CO2 + Acyl-carrier protein (R04355, EC 2.3.1.179, 2.3.1.41). Catalysed by 3-oxoacyl-[acyl-carrier-protein] synthase I: SNE26_22340, SNE26_22370, SNE26_22390; 3-oxoacyl-[acyl-carrier-protein] synthase II: fabF (SNE26_13980), fabF (SNE26_20950), fabF (SNE26_24500).
2) Acetoacetyl-[acp] <=> (3R)-3-Hydroxybutanoyl-[acyl-carrier protein]. (3R)-3-Hydroxybutanoyl-[acyl-carrier protein] + NADP+ <=> Acetoacetyl-[acp] + NADPH + H+ (R04533, EC 1.1.1.100). Catalysed by 3-oxoacyl-[acyl-carrier protein] reductase: SNE26_09435, SNE26_09515, fabG (SNE26_18300), SNE26_21035, SNE26_21170, SNE26_21175, fabG (SNE26_22330), SNE26_22745.
3) (3R)-3-Hydroxybutanoyl-[acyl-carrier protein] <=> But-2-enoyl-[acyl-carrier protein]. (3R)-3-Hydroxybutanoyl-[acyl-carrier protein] <=> But-2-enoyl-[acyl-carrier protein] + H2O (R04428, EC 4.2.1.59). Catalysed by 3-hydroxyacyl-[acyl-carrier-protein] dehydratase: SNE26_22415; UDP-3-O-[3-hydroxymyristoyl] N-acetylglucosamine deacetylase / 3-hydroxyacyl-[acyl-carrier-protein] dehydratase: SNE26_23515.
4) But-2-enoyl-[acyl-carrier protein] <=> Butyryl-[acp]. Butyryl-[acp] + NAD+ <=> But-2-enoyl-[acyl-carrier protein] + NADH + H+ (R04429, EC 1.3.1.9). Catalysed by enoyl-[acyl-carrier protein] reductase I: SNE26_00190. Alternatively: Butyryl-[acp] + NADP+ <=> But-2-enoyl-[acyl-carrier protein] + NADPH + H+ (R04430, EC 1.3.1.10). Catalysed by enoyl-[acyl-carrier protein] reductase I: SNE26_00190.
5) Butyryl-[acp] + Malonyl-[acyl-carrier protein] => 3-Oxohexanoyl-[acp]. Butyryl-[acp] + Malonyl-[acyl-carrier protein] <=> 3-Oxohexanoyl-[acp] + CO2 + Acyl-carrier protein (R04952, EC 2.3.1.179, 2.3.1.41). Catalysed by 3-oxoacyl-[acyl-carrier-protein] synthase I: SNE26_22340, SNE26_22370, SNE26_22390; 3-oxoacyl-[acyl-carrier-protein] synthase II: fabF.
6) 3-Oxohexanoyl-[acp] <=> (3R)-3-Hydroxyhexanoyl-[acyl-carrier protein]. (3R)-3-Hydroxyhexanoyl-[acyl-carrier protein] + NADP+ <=> 3-Oxohexanoyl-[acp] + NADPH + H+ (R04953, EC 1.1.1.100). Catalysed by 3-oxoacyl-[acyl-carrier protein] reductase: SNE26_09435, SNE26_09515, fabG, SNE26_21035, SNE26_21170, SNE26_21175, SNE26_22745.
7) (3R)-3-Hydroxyhexanoyl-[acyl-carrier protein] <=> trans-Hex-2-enoyl-[acp]. (3R)-3-Hydroxyhexanoyl-[acyl-carrier protein] <=> trans-Hex-2-enoyl-[acp] + H2O (R04954, EC 4.2.1.59). Catalysed by 3-hydroxyacyl-[acyl-carrier-protein] dehydratase: SNE26_22415; UDP-3-O-[3-hydroxymyristoyl] N-acetylglucosamine deacetylase / 3-hydroxyacyl-[acyl-carrier-protein] dehydratase: SNE26_23515.
8) trans-Hex-2-enoyl-[acp] <=> Hexanoyl-[acp]. Hexanoyl-[acp] + NAD+ <=> trans-Hex-2-enoyl-[acp] + NADH + H+ (R04955, EC 1.3.1.9). Catalysed by enoyl-[acyl-carrier protein] reductase I: SNE26_00190. Alternatively: Hexanoyl-[acp] + NADP+ <=> trans-Hex-2-enoyl-[acp] + NADPH + H+ (R04956, EC 1.3.1.10). Catalysed by enoyl-[acyl-carrier protein] reductase I: SNE26_00190.
9) Hexanoyl-[acp] + Malonyl-[acyl-carrier protein] => 3-Oxooctanoyl-[acp]. Hexanoyl-[acp] + Malonyl-[acyl-carrier protein] <=> 3-Oxooctanoyl-[acp] + CO2 + Acyl-carrier protein (R04957, EC 2.3.1.179, 2.3.1.41). Catalysed by 3-oxoacyl-[acyl-carrier-protein] synthase I: SNE26_22340, SNE26_22370, SNE26_22390; 3-oxoacyl-[acyl-carrier-protein] synthase II: fabF.
10) 3-Oxooctanoyl-[acp] <=> (3R)-3-Hydroxyoctanoyl-[acyl-carrier protein]. (3R)-3-Hydroxyoctanoyl-[acyl-carrier protein] + NADP+ <=> 3-Oxooctanoyl-[acp] + NADPH + H+ (R04536, EC 1.1.1.100). Catalysed by 3-oxoacyl-[acyl-carrier protein] reductase: SNE26_09435, SNE26_09515, fabG, SNE26_21035, SNE26_21170, SNE26_21175, SNE26_22745.
11) (3R)-3-Hydroxyoctanoyl-[acyl-carrier protein] <=> trans-Oct-2-enoyl-[acp]. (3R)-3-Hydroxyoctanoyl-[acyl-carrier protein] <=> trans-Oct-2-enoyl-[acp] + H2O (R04537, EC 4.2.1.59). Catalysed by 3-hydroxyacyl-[acyl-carrier-protein] dehydratase: SNE26_22415; UDP-3-O-[3-hydroxymyristoyl] N-acetylglucosamine deacetylase / 3-hydroxyacyl-[acyl-carrier-protein] dehydratase: SNE26_23515.
12) trans-Oct-2-enoyl-[acp] <=> Octanoyl-[acp]. Octanoyl-[acp] + NAD+ <=> trans-Oct-2-enoyl-[acp] + NADH + H+ (R04958, EC 1.3.1.9). Catalysed by enoyl-[acyl-carrier protein] reductase I: SNE26_00190. Alternatively: Octanoyl-[acp] + NADP+ <=> trans-Oct-2-enoyl-[acp] + NADPH + H+ (R04959, EC 1.3.1.10). Catalysed by enoyl-[acyl-carrier protein] reductase I: SNE26_00190.
13) Octanoyl-[acp] + Malonyl-[acyl-carrier protein] => 3-Oxodecanoyl-[acp]. Octanoyl-[acp] + Malonyl-[acyl-carrier protein] <=> 3-Oxodecanoyl-[acp] + CO2 + Acyl-carrier protein (R04960, EC 2.3.1.179, 2.3.1.41). Catalysed by 3-oxoacyl-[acyl-carrier-protein] synthase I: SNE26_22340, SNE26_22370, SNE26_22390; 3-oxoacyl-[acyl-carrier-protein] synthase II: fabF.
14) 3-Oxodecanoyl-[acp] <=> (3R)-3-Hydroxydecanoyl-[acyl-carrier protein]. (3R)-3-Hydroxydecanoyl-[acyl-carrier protein] + NADP+ <=> 3-Oxodecanoyl-[acp] + NADPH (R04534, EC 1.1.1.100). Catalysed by 3-oxoacyl-[acyl-carrier protein] reductase: SNE26_09435, SNE26_09515, fabG, SNE26_21035, SNE26_21170, SNE26_21175, SNE26_22745.
15) (3R)-3-Hydroxydecanoyl-[acyl-carrier protein] <=> trans-Dec-2-enoyl-[acp]. (3R)-3-Hydroxydecanoyl-[acyl-carrier protein] <=> trans-Dec-2-enoyl-[acp] + H2O (R04535, EC 4.2.1.59). Catalysed by 3-hydroxyacyl-[acyl-carrier-protein] dehydratase: SNE26_22415; UDP-3-O-[3-hydroxymyristoyl] N-acetylglucosamine deacetylase / 3-hydroxyacyl-[acyl-carrier-protein] dehydratase: SNE26_23515.
16) trans-Dec-2-enoyl-[acp] <=> Decanoyl-[acp]. Decanoyl-[acp] + NAD+ <=> trans-Dec-2-enoyl-[acp] + NADH + H+ (R04961, EC 1.3.1.9). Catalysed by enoyl-[acyl-carrier protein] reductase I: SNE26_00190. Alternatively: Decanoyl-[acp] + NADP+ <=> trans-Dec-2-enoyl-[acp] + NADPH + H+ (R04962, EC 1.3.1.10). Catalysed by enoyl-[acyl-carrier protein] reductase I: SNE26_00190.
17) Decanoyl-[acp] + Malonyl-[acyl-carrier protein] => 3-Oxododecanoyl-[acp]. Decanoyl-[acp] + Malonyl-[acyl-carrier protein] <=> 3-Oxododecanoyl-[acp] + CO2 + Acyl-carrier protein (R04963, EC 2.3.1.179, 2.3.1.41). Catalysed by 3-oxoacyl-[acyl-carrier-protein] synthase I: SNE26_22340, SNE26_22370, SNE26_22390; 3-oxoacyl-[acyl-carrier-protein] synthase II: fabF.
18) 3-Oxododecanoyl-[acp] <=> (3R)-3-Hydroxydodecanoyl-[acyl-carrier protein]. (3R)-3-Hydroxydodecanoyl-[acyl-carrier protein] + NADP+ <=> 3-Oxododecanoyl-[acp] + NADPH + H+ (R04964, EC 1.1.1.100). Catalysed by 3-oxoacyl-[acyl-carrier protein] reductase: SNE26_09435, SNE26_09515, fabG, SNE26_21035, SNE26_21170, SNE26_21175, SNE26_22745.
19) (3R)-3-Hydroxydodecanoyl-[acyl-carrier protein] <=> trans-Dodec-2-enoyl-[acp]. (3R)-3-Hydroxydodecanoyl-[acyl-carrier protein] <=> trans-Dodec-2-enoyl-[acp] + H2O (R04965, EC 4.2.1.59). Catalysed by 3-hydroxyacyl-[acyl-carrier-protein] dehydratase: SNE26_22415; UDP-3-O-[3-hydroxymyristoyl] N-acetylglucosamine deacetylase / 3-hydroxyacyl-[acyl-carrier-protein] dehydratase: SNE26_23515.
20) trans-Dodec-2-enoyl-[acp] <=> Dodecanoyl-[acyl-carrier protein]. Dodecanoyl-[acyl-carrier protein] + NAD+ <=> trans-Dodec-2-enoyl-[acp] + NADH + H+ (R04724, EC 1.3.1.9). Catalysed by enoyl-[acyl-carrier protein] reductase I: SNE26_00190. Alternatively: Dodecanoyl-[acyl-carrier protein] + NADP+ <=> trans-Dodec-2-enoyl-[acp] + NADPH + H+ (R04725, EC 1.3.1.10). Catalysed by enoyl-[acyl-carrier protein] reductase I: SNE26_00190.
21) Dodecanoyl-[acyl-carrier protein] + Malonyl-[acyl-carrier protein] => 3-Oxotetradecanoyl-[acp]. Dodecanoyl-[acyl-carrier protein] + Malonyl-[acyl-carrier protein] <=> 3-Oxotetradecanoyl-[acp] + CO2 + Acyl-carrier protein (R04726, EC 2.3.1.179, 2.3.1.41). Catalysed by 3-oxoacyl-[acyl-carrier-protein] synthase I: SNE26_22340, SNE26_22370, SNE26_22390; 3-oxoacyl-[acyl-carrier-protein] synthase II: fabF.
22) 3-Oxotetradecanoyl-[acp] <=> (3R)-3-Hydroxytetradecanoyl-[acyl-carrier protein]. (3R)-3-Hydroxytetradecanoyl-[acyl-carrier protein] + NADP+ <=> 3-Oxotetradecanoyl-[acp] + NADPH + H+ (R04566, EC 1.1.1.100). Catalysed by 3-oxoacyl-[acyl-carrier protein] reductase: SNE26_09435, SNE26_09515, fabG, SNE26_21035, SNE26_21170, SNE26_21175, SNE26_22745.
23) (3R)-3-Hydroxytetradecanoyl-[acyl-carrier protein] <=> trans-Tetradec-2-enoyl-[acp]. (3R)-3-Hydroxytetradecanoyl-[acyl-carrier protein] <=> trans-Tetradec-2-enoyl-[acp] + H2O (R04568, EC 4.2.1.59). Catalysed by 3-hydroxyacyl-[acyl-carrier-protein] dehydratase: SNE26_22415; UDP-3-O-[3-hydroxymyristoyl] N-acetylglucosamine deacetylase / 3-hydroxyacyl-[acyl-carrier-protein] dehydratase: SNE26_23515.
24) trans-Tetradec-2-enoyl-[acp] <=> Tetradecanoyl-[acp]. Tetradecanoyl-[acp] + NAD+ <=> trans-Tetradec-2-enoyl-[acp] + NADH + H+ (R04966, EC 1.3.1.9). Catalysed by enoyl-[acyl-carrier protein] reductase I: SNE26_00190. Alternatively: Tetradecanoyl-[acp] + NADP+ <=> trans-Tetradec-2-enoyl-[acp] + NADPH + H+ (R04967, EC 1.3.1.10). Catalysed by enoyl-[acyl-carrier protein] reductase I: SNE26_00190.
25) Tetradecanoyl-[acp] + Malonyl-[acyl-carrier protein] => 3-Oxohexadecanoyl-[acp]. Tetradecanoyl-[acp] + Malonyl-[acyl-carrier protein] <=> 3-Oxohexadecanoyl-[acp] + CO2 + Acyl-carrier protein (R04968, EC 2.3.1.179, 2.3.1.41). Catalysed by 3-oxoacyl-[acyl-carrier-protein] synthase I: SNE26_22340, SNE26_22370, SNE26_22390; 3-oxoacyl-[acyl-carrier-protein] synthase II: fabF.
26) 3-Oxohexadecanoyl-[acp] <=> (3R)-3-Hydroxypalmitoyl-[acyl-carrier protein]. (3R)-3-Hydroxypalmitoyl-[acyl-carrier protein] + NADP+ <=> 3-Oxohexadecanoyl-[acp] + NADPH + H+ (R04543, EC 1.1.1.100). Catalysed by 3-oxoacyl-[acyl-carrier protein] reductase: SNE26_09435, SNE26_09515, fabG, SNE26_21035, SNE26_21170, SNE26_21175, SNE26_22745.
27) (3R)-3-Hydroxypalmitoyl-[acyl-carrier protein] <=> trans-Hexadec-2-enoyl-[acp]. (3R)-3-Hydroxypalmitoyl-[acyl-carrier protein] <=> trans-Hexadec-2-enoyl-[acp] + H2O (R04544, EC 4.2.1.59). Catalysed by 3-hydroxyacyl-[acyl-carrier-protein] dehydratase: SNE26_22415; UDP-3-O-[3-hydroxymyristoyl] N-acetylglucosamine deacetylase / 3-hydroxyacyl-[acyl-carrier-protein] dehydratase: SNE26_23515.
28) trans-Hexadec-2-enoyl-[acp] <=> Hexadecanoyl-[acp]. Hexadecanoyl-[acp] + NAD+ <=> trans-Hexadec-2-enoyl-[acp] + NADH + H+ (R04969, EC 1.3.1.9). Catalysed by enoyl-[acyl-carrier protein] reductase I: SNE26_00190. Alternatively: Hexadecanoyl-[acp] + NADP+ <=> trans-Hexadec-2-enoyl-[acp] + NADPH + H+ (R04970, EC 1.3.1.10). Catalysed by enoyl-[acyl-carrier protein] reductase I: SNE26_00190.

Fatty acid biosynthesis, initiation (module M00082, complete in this genome)
1) Acetyl-CoA <=> Malonyl-CoA. ATP + Acetyl-CoA + HCO3- <=> ADP + Orthophosphate + Malonyl-CoA (R00742, EC 6.4.1.2). Catalysed by acetyl-CoA carboxylase, biotin carboxylase subunit: accC (SNE26_05895), accC (SNE26_20885); acetyl-CoA carboxylase carboxyl transferase subunit alpha: SNE26_18630; acetyl-CoA carboxylase carboxyl transferase subunit beta: accD (SNE26_05760); acetyl-CoA carboxylase biotin carboxyl carrier protein: accB (SNE26_20880).
2) Malonyl-CoA => Malonyl-[acyl-carrier protein]. Malonyl-CoA + Acyl-carrier protein <=> CoA + Malonyl-[acyl-carrier protein] (R01626, EC 2.3.1.39). Catalysed by [acyl-carrier-protein] S-malonyltransferase: fabD (SNE26_21545).
3) From the substrate of step 1: Acetyl-CoA => Acetyl-[acyl-carrier protein]. Reaction R01624. No gene is listed for this step.
4) Acetyl-[acyl-carrier protein] + Malonyl-[acyl-carrier protein] => Acetoacetyl-[acp]. Reaction R04355 (SNE26_22340, SNE26_22370, SNE26_22390, fabF), as in step 1 of module M00083.
  Alternative to steps 3-4: Acetyl-CoA + Malonyl-[acyl-carrier protein] => Acetoacetyl-[acp]. Acetyl-CoA + Malonyl-[acyl-carrier protein] <=> Acetoacetyl-[acp] + CoA + CO2 (R10707, EC 2.3.1.180). Catalysed by 3-oxoacyl-[acyl-carrier-protein] synthase III: SNE26_14120, SNE26_20875.

Further reactions
  Hexadecanoic acid => Palmitoyl-CoA. ATP + Hexadecanoic acid + CoA <=> AMP + Palmitoyl-CoA + Diphosphate (R01280, EC 6.2.1.3). Catalysed by long-chain-fatty-acid---CoA ligase: SNE26_12245, SNE26_14355.
  Acyl-[acyl-carrier protein] + Malonyl-[acyl-carrier protein] => 3-Oxoacyl-[acyl-carrier protein]. Acyl-[acyl-carrier protein] + Malonyl-[acyl-carrier protein] <=> 3-Oxoacyl-[acyl-carrier protein] + CO2 + Acyl-carrier protein (R02768, EC 2.3.1.179, 2.3.1.41). Catalysed by 3-oxoacyl-[acyl-carrier-protein] synthase I: SNE26_22340, SNE26_22370, SNE26_22390; 3-oxoacyl-[acyl-carrier-protein] synthase II: fabF.
  3-Oxoacyl-[acyl-carrier protein] <=> (3R)-3-Hydroxyacyl-[acyl-carrier protein]. (3R)-3-Hydroxyacyl-[acyl-carrier protein] + NADP+ <=> 3-Oxoacyl-[acyl-carrier protein] + NADPH + H+ (R02767, EC 1.1.1.100). Catalysed by 3-oxoacyl-[acyl-carrier protein] reductase: SNE26_09435, SNE26_09515, fabG, SNE26_21035, SNE26_21170, SNE26_21175, SNE26_22745.
  (3R)-3-Hydroxyacyl-[acyl-carrier protein] <=> trans-2,3-Dehydroacyl-[acyl-carrier protein]. (3R)-3-Hydroxyacyl-[acyl-carrier protein] <=> trans-2,3-Dehydroacyl-[acyl-carrier protein] + H2O (R10208, EC 4.2.1.59). Catalysed by 3-hydroxyacyl-[acyl-carrier-protein] dehydratase: SNE26_22415; UDP-3-O-[3-hydroxymyristoyl] N-acetylglucosamine deacetylase / 3-hydroxyacyl-[acyl-carrier-protein] dehydratase: SNE26_23515.
  trans-2,3-Dehydroacyl-[acyl-carrier protein] <=> Acyl-[acyl-carrier protein]. Acyl-[acyl-carrier protein] + NAD+ <=> trans-2,3-Dehydroacyl-[acyl-carrier protein] + NADH + H+ (R01403, EC 1.3.1.9). Catalysed by enoyl-[acyl-carrier protein] reductase I: SNE26_00190.
  trans-2,3-Dehydroacyl-[acyl-carrier protein] <=> Acyl-[acyl-carrier protein]. Acyl-[acyl-carrier protein] + NADP+ <=> trans-2,3-Dehydroacyl-[acyl-carrier protein] + NADPH + H+ (R01404, EC 1.3.1.10). Catalysed by enoyl-[acyl-carrier protein] reductase I: SNE26_00190.
  Hexadecanoyl-[acp] + Malonyl-[acyl-carrier protein] => 3-Oxostearoyl-[acp]. Hexadecanoyl-[acp] + Malonyl-[acyl-carrier protein] <=> 3-Oxostearoyl-[acp] + Acyl-carrier protein + CO2 (R07762, EC 2.3.1.179, 2.3.1.41). Catalysed by 3-oxoacyl-[acyl-carrier-protein] synthase I: SNE26_22340, SNE26_22370, SNE26_22390; 3-oxoacyl-[acyl-carrier-protein] synthase II: fabF.
  3-Oxostearoyl-[acp] <=> (3R)-3-Hydroxyoctadecanoyl-[acyl-carrier protein]. 3-Oxostearoyl-[acp] + NADPH + H+ <=> (3R)-3-Hydroxyoctadecanoyl-[acyl-carrier protein] + NADP+ (R07763, EC 1.1.1.100). Catalysed by 3-oxoacyl-[acyl-carrier protein] reductase: SNE26_09435, SNE26_09515, fabG, SNE26_21035, SNE26_21170, SNE26_21175, SNE26_22745.
  (3R)-3-Hydroxyoctadecanoyl-[acyl-carrier protein] <=> (2E)-Octadecenoyl-[acp]. (3R)-3-Hydroxyoctadecanoyl-[acyl-carrier protein] <=> (2E)-Octadecenoyl-[acp] + H2O (R07764, EC 2.3.1.-, 4.2.1.-). Catalysed by 3-hydroxyacyl-[acyl-carrier-protein] dehydratase: SNE26_22415.
  (2E)-Octadecenoyl-[acp] <=> Octadecanoyl-[acyl-carrier protein]. (2E)-Octadecenoyl-[acp] + NADH + H+ <=> Octadecanoyl-[acyl-carrier protein] + NAD+ (R07765, EC 1.3.1.9). Catalysed by enoyl-[acyl-carrier protein] reductase I: SNE26_00190.
  Octadecanoyl-[acyl-carrier protein] => Oleoyl-[acyl-carrier protein]. Octadecanoyl-[acyl-carrier protein] + 2 Reduced ferredoxin + Oxygen + 2 H+ <=> Oleoyl-[acyl-carrier protein] + 2 Oxidized ferredoxin + 2 H2O (R03370, EC 1.14.19.2). Catalysed by acyl-[acyl-carrier protein] desaturase: SNE26_18690.
  Hexadecanoyl-[acp] => Hexadecenoyl-[acyl-carrier protein]. Hexadecanoyl-[acp] + 2 Reduced ferredoxin + Oxygen + 2 H+ <=> Hexadecenoyl-[acyl-carrier protein] + 2 Oxidized ferredoxin + 2 H2O (R08161, EC 1.14.19.2). Catalysed by acyl-[acyl-carrier protein] desaturase: SNE26_18690.
  Long-chain fatty acid => Long-chain acyl-CoA. ATP + Long-chain fatty acid + CoA <=> AMP + Diphosphate + Long-chain acyl-CoA (R00390, EC 6.2.1.3). Catalysed by long-chain-fatty-acid---CoA ligase: SNE26_12245, SNE26_14355.

Other genes on the map
  SNE26_20945: acyl carrier protein [K02078]
  SNE26_22345: phosphopantetheine-binding protein [K02078]
  SNE26_22385: phosphopantetheine-binding protein [K02078]

Modules complete in this genome
  beta-Oxidation, acyl-CoA synthesis (M00086)
  Fatty acid biosynthesis, initiation (M00082)
  Fatty acid biosynthesis, elongation (M00083)
